Pathway: Glycosphingolipid biosynthesis - ganglio series - Coccidioides immitis
KEGG pathway cim00604
Organism: Coccidioides immitis (Eukaryotes > Fungi > Ascomycetes > Eurotiomycetes)
The steps and any description are KEGG's general ones. This genome's genes are matched to them by orthology.
Class: Metabolism > Glycan biosynthesis and metabolism

## Reactions
* GM2 => GM3. GM2 + H2O <=> GM3 + N-Acetyl-D-galactosamine (R06004, EC 3.2.1.52). Catalysed by hexosaminidase: CIMG_01104, CIMG_04978, CIMG_11625.

## Other genes on the map
* CIMG_00332: acetyl-CoA transporter [K03372; EC 2.3.1.-]
